Organism: Triticum aestivum
Source: MapMan bin assignment (PLAZA 5.0)

Phosphomannose isomerase (6):
- LOC123059962 (mannose-6-phosphate isomerase 1)
- LOC123068341 (mannose-6-phosphate isomerase 1)
- LOC123076890 (mannose-6-phosphate isomerase 1)
- LOC123086117 (mannose-6-phosphate isomerase 1)
- LOC123091863 (mannose-6-phosphate isomerase 1)
- LOC123097053 (mannose-6-phosphate isomerase 1)

Phosphomannomutase (6):
- LOC123102673 (phosphoglucomutase)
- LOC123110854 (phosphoglucomutase)
- LOC123119874 (phosphoglucomutase)
- LOC123147790 (phosphomannomutase/phosphoglucomutase)
- LOC123157257 (phosphomannomutase/phosphoglucomutase)
- LOC123168117 (phosphomannomutase/phosphoglucomutase)

Aldose 6-phosphate reductase (6):
LOC123068339, LOC123131949, LOC123135965, TraesCS6D03G0150400, LOC123076887, LOC123057667

Phosphosugar phosphatase (7):
- LOC123181634 (haloacid dehalogenase-like hydrolase domain-containing protein Sgpp)
- LOC123167532 (haloacid dehalogenase-like hydrolase domain-containing protein Sgpp)
- TraesCS4A03G1162500
- LOC123083473 (haloacid dehalogenase-like hydrolase domain-containing protein Sgpp)
- LOC123127990 (haloacid dehalogenase-like hydrolase domain-containing protein Sgpp)
- LOC123152501 (haloacid dehalogenase-like hydrolase domain-containing protein Sgpp)
- LOC123051953 (haloacid dehalogenase-like hydrolase domain-containing protein Sgpp)

MapMan bin: Carbohydrate metabolism > mannose metabolism
Identifier: 3.6
Parent bin: Carbohydrate metabolism
Child terms with annotated genes: Carbohydrate metabolism > mannose metabolism > phosphomannose isomerase (PMI) (6); Carbohydrate metabolism > mannose metabolism > phosphomannomutase (6); Carbohydrate metabolism > mannose metabolism > aldose 6-phosphate reductase (6); Carbohydrate metabolism > mannose metabolism > phosphosugar phosphatase (7)
